UMP biosynthesis via salvage pathway in Halothiobacillus neapolitanus c2

Class: Pyrimidine metabolism. Proteins placed by automatic annotation (unreviewed entries).

Sub-pathway: UMP from uracil
Step 1 of 1: uracil phosphoribosyltransferase (EC 2.4.2.9). Genes: upp (Hneap_0843, D0KZ15)
  UMP + diphosphate = 5-phospho-alpha-D-ribose 1-diphosphate + uracil [RHEA:13017]
